Toluene degradation in Lactobacillus buchneri CD034
Subsystem of AGORA2 Lactobacillus buchneri CD034, a genome-scale metabolic model of Lactobacillus buchneri CD034, version 2.01. It holds 4 reactions and 7 genes.
Reactions are grouped by the subsystem they have in other AGORA2 strains.

1. (3S)-3-Hydroxyacyl-CoA:NAD+ oxidoreductase (3HACOAOR)
   (Hydroxymethylphenyl)succinyl-CoA + NAD+ <-> Benzoylsuccinyl-CoA + H+ + NADH  (cytoplasm)
   Genes: LBUCD034_RS11595 or LBUCD034_RS00245 or LBUCD034_RS00765 or LBUCD034_RS00610

2. Benzyl alcohol dehydrogenase (BZOHDH)
   3-Methylbenzyl alcohol + NAD+ <-> 3-Methylbenzaldehyde + H+ + NADH  (cytoplasm)
   Genes: WP_014940496.1 or KE627_RS10130

3. Benzyl alcohol:NAD+ oxidoreductase (BZOHOR)
   Hydroxymethylbenzene|Phenylcarbinol|Phenylmethanol|Benzenemethanol|alpha-Hydroxytoluene|Benzyl alcohol + NAD+ <-> Benzaldehyde + H+ + NADH  (cytoplasm)
   Genes: WP_014940496.1 or KE627_RS10130

4. 4-Carboxymethyl-4-methylbut-2-en-1,4-olide methylmutase (CMMBMM)
   4-Methylmuconolactone <-> 3-Methylmuconolactone  (cytoplasm)
   Genes: purE

Genes: LBUCD034_RS11595, LBUCD034_RS00245, LBUCD034_RS00765, LBUCD034_RS00610, WP_014940496.1, KE627_RS10130, purE